Organism: Acidipropionibacterium jensenii. Proteins placed by automatic annotation (unreviewed entries).

Member. Genes: pgsA (NCTC13652_00180, A0A448NVN9)
  1,2-di-(9Z-octadecenoyl)-sn-glycero-3-cytidine-5'-diphosphate + 1D-myo-inositol 3-phosphate = 1,2-di-(9Z-octadecenoyl)-sn-glycero-3-phospho-(1D-myo-inositol-3-phosphate) + CMP + H(+) [RHEA:61216]
  a CDP-1,2-diacyl-sn-glycerol + 1D-myo-inositol 3-phosphate = a 1,2-diacyl-sn-glycero-3-phospho-(1D-myo-inositol-3-phosphate) + CMP + H(+) [RHEA:60504]

Pathway: phosphatidylinositol phosphate biosynthesis (phospholipid metabolism) in Acidipropionibacterium jensenii.
